Nicotinate and nicotinamide metabolism - Ruminococcaceae bacterium CPB6
KEGG pathway rbp00760
Organism: Ruminococcaceae bacterium CPB6 (Prokaryotes > Bacteria > Clostridia > unclassified Oscillospiraceae)
Genes are placed on KEGG's reference pathway by orthology. The organism may not use every step.
Class: Metabolism > Metabolism of cofactors and vitamins

Reactions:
  Nicotinate D-ribonucleotide <=> Deamino-NAD+. ATP + Nicotinate D-ribonucleotide <=> Diphosphate + Deamino-NAD+ (R03005, EC 2.7.7.18). Catalysed by nicotinate-nucleotide adenylyltransferase: B6259_05635.
  Deamino-NAD+ => NAD+. ATP + Deamino-NAD+ + L-Glutamine + H2O <=> AMP + Diphosphate + NAD+ + L-Glutamate (R00257, EC 6.3.5.1). Catalysed by NAD+ synthase (glutamine-hydrolysing): B6259_09190.
  Nicotinate D-ribonucleotide <=> Nicotinate. Nicotinate D-ribonucleotide + Diphosphate + ADP + Orthophosphate <=> Nicotinate + 5-Phospho-alpha-D-ribose 1-diphosphate + ATP + H2O + H+ (R01724, EC 6.3.4.21). Catalysed by nicotinate phosphoribosyltransferase: B6259_07995.
  Nicotinate D-ribonucleoside <=> Nicotinate. Nicotinate D-ribonucleoside + Orthophosphate <=> Nicotinate + alpha-D-Ribose 1-phosphate + H+ (R02295, EC 2.4.2.1). Catalysed by purine-nucleoside phosphorylase: B6259_06735; purine-nucleoside phosphorylase: B6259_05880.
  Deamino-NAD+ => Nicotinate D-ribonucleotide. Deamino-NAD+ + H2O <=> AMP + Nicotinate D-ribonucleotide (R03004, EC 3.6.1.9). Catalysed by nucleoside triphosphate diphosphatase: B6259_07405.
  NAD+ => Nicotinamide D-ribonucleotide. NAD+ + H2O <=> AMP + Nicotinamide D-ribonucleotide (R00103, EC 3.6.1.9). Catalysed by nucleoside triphosphate diphosphatase: B6259_07405.
  Nicotinamide D-ribonucleotide <=> NAD+. ATP + Nicotinamide D-ribonucleotide <=> Diphosphate + NAD+ (R00137, EC 2.7.7.18). Catalysed by nicotinate-nucleotide adenylyltransferase: B6259_05635.
  NAD+ => NADP+. ATP + NAD+ <=> ADP + NADP+ (R00104, EC 2.7.1.23). Catalysed by NAD+ kinase: B6259_06160.
  NAD+ => Nicotinamide. NAD+ + Histone N6-acetyl-L-lysine + H2O <=> Nicotinamide + Histone-L-lysine + O-Acetyl-ADP-ribose + H+ (R10633, EC 2.3.1.286). Catalysed by NAD-dependent protein deacetylase/lipoamidase: B6259_02610.
  NAD+ => Nicotinamide. NAD+ + Protein N6-acetyl-L-lysine + H2O <=> Nicotinamide + Protein lysine + O-Acetyl-ADP-ribose + H+ (R10634, EC 2.3.1.286). Catalysed by NAD-dependent protein deacetylase/lipoamidase: B6259_02610.
  Nicotinamide-beta-riboside <=> Nicotinamide. Nicotinamide-beta-riboside + Orthophosphate <=> Nicotinamide + alpha-D-Ribose 1-phosphate (R02294, EC 2.4.2.1). Catalysed by purine-nucleoside phosphorylase: B6259_06735; purine-nucleoside phosphorylase: B6259_05880.
